Organism: Helianthus annuus
Source: MapMan bin assignment (PLAZA 5.0)

Component (2):
HanXRQChr05g0152131, HanXRQChr10g0304521

Component (9):
HanXRQChr01g0021151 HanXRQChr02g0057691 HanXRQChr02g0057701 HanXRQChr10g0305171 HanXRQChr12g0355781 HanXRQChr14g0439271 HanXRQChr16g0504861 HanXRQChr16g0516761 HanXRQChr16g0517051

Component (3):
HanXRQChr02g0038491, HanXRQChr05g0159601, HanXRQChr08g0233661

MapMan bin: Chromatin organisation > DNA methylation > RNA-independent DNA methylation > ASI1-AIPP1-EDM2 chromatin silencing regulator complex
Identifier: 12.5.2.5
Parent bin: Chromatin organisation > DNA methylation > RNA-independent DNA methylation
Child terms with annotated genes: Chromatin organisation > DNA methylation > RNA-independent DNA methylation > ASI1-AIPP1-EDM2 chromatin silencing regulator complex > component ASI1/IBM2 (2); Chromatin organisation > DNA methylation > RNA-independent DNA methylation > ASI1-AIPP1-EDM2 chromatin silencing regulator complex > component AIPP1/EDM3 (9); Chromatin organisation > DNA methylation > RNA-independent DNA methylation > ASI1-AIPP1-EDM2 chromatin silencing regulator complex > component EDM2 (3)
